MapMan bin: Protein biosynthesis > ribosome biogenesis > large ribosomal subunit (LSU) > LSU proteome > component RPL29
Species: Phyllostachys edulis
Database: MapMan bin assignment (PLAZA 5.0)
Identifier: 17.1.2.1.30
Parent bin: Protein biosynthesis > ribosome biogenesis > large ribosomal subunit (LSU) > LSU proteome

Genes assigned to this bin (2):
- PH02Gene25865
- PH02Gene31866
